Purine nucleoside salvage in Listeria grayi DSM 20601

Class: Purine metabolism. Proteins placed by automatic annotation (unreviewed entries).

Member: purine-nucleoside phosphorylase (EC 2.4.2.1). Genes: HMPREF0556_11070 (D7UXV9)
  a purine 2'-deoxy-D-ribonucleoside + phosphate = a purine nucleobase + 2-deoxy-alpha-D-ribose 1-phosphate [RHEA:36431]
